A KEGG organism pathway
Organism: Echinops telfairi (small Madagascar hedgehog) (Eukaryotes > Animals > Mammals > other Eutheria)
Genes are placed on KEGG's reference pathway by orthology. The organism may not use every step.

Genes
* MDH1 (101643101): malate dehydrogenase, cytoplasmic [K00025; EC 1.1.1.37]
* 101645761: LOW QUALITY PROTEIN: malate dehydrogenase, cytoplasmic-like [K00025; EC 1.1.1.37]
* GLUD1 (101652855): glutamate dehydrogenase 1, mitochondrial [K00261; EC 1.4.1.3]
* 101659860: glutamate dehydrogenase 1, mitochondrial-like [K00261; EC 1.4.1.3]
* GLS (101656356): glutaminase kidney isoform, mitochondrial [K01425; EC 3.5.1.2]
* GLS2 (101660654): glutaminase liver isoform, mitochondrial [K01425; EC 3.5.1.2]
* FXYD2 (123520896): sodium/potassium-transporting ATPase subunit gamma isoform X1 [K01538]
* ATP1A2 (101648011): sodium/potassium-transporting ATPase subunit alpha-2 [K01539; EC 7.2.2.13]
* 101648541: sodium/potassium-transporting ATPase subunit alpha-4 [K01539; EC 7.2.2.13]
* ATP1A3 (101651601): sodium/potassium-transporting ATPase subunit alpha-3 [K01539; EC 7.2.2.13]
* ATP1A1 (101659884): sodium/potassium-transporting ATPase subunit alpha-1 [K01539; EC 7.2.2.13]
* ATP1B1 (101650239): sodium/potassium-transporting ATPase subunit beta-1 [K01540]
* ATP1B2 (101656219): sodium/potassium-transporting ATPase subunit beta-2 [K01540]
* ATP1B4 (101658188): protein ATP1B4 isoform X1 [K01540]
* ATP1B3 (101663646): sodium/potassium-transporting ATPase subunit beta-3 [K01540]
* PCK2 (101640119): phosphoenolpyruvate carboxykinase [GTP], mitochondrial [K01596; EC 4.1.1.32]
* PCK1 (101652483): phosphoenolpyruvate carboxykinase, cytosolic [GTP] [K01596; EC 4.1.1.32]
* AQP1 (101652282): aquaporin-1 isoform X2 [K09864]
* SLC9A3 (101640633): sodium/hydrogen exchanger 3 [K12040]
* SLC4A4 (101661715): electrogenic sodium bicarbonate cotransporter 1 isoform X1 [K13575]
* SLC38A3 (101641061): solute carrier family 38 (sodium-coupled neutral amino acid transporter), member 3 [K13576]
* SLC25A10 (101647758): solute carrier family 25 (mitochondrial dicarboxylate transporter), member 10 [K13577]
* CA2 (101660614): carbonic anhydrase 2 [K18245; EC 4.2.1.1]
* CA4 (101644466): carbonic anhydrase 4 [K18246; EC 4.2.1.1]

The pathway described above: Proximal tubule bicarbonate reclamation - Echinops telfairi (small Madagascar hedgehog)
KEGG pathway etf04964
Class: Organismal Systems > Excretory system
